One subsystem of Gut microbiome atlas model msp_1501, a genome-scale metabolic model of unclassified Lachnospiraceae (metagenomic species pangenome msp_1501): 8 reactions.
The model file names no subsystems; reactions are grouped by the subsystem or pathway that their identifiers have in BiGG, VMH, KEGG or MetaCyc, so a group may be only a fragment of its pathway.

1. butyraldehyde:NAD+ oxidoreductase (CoA-acetylating), EC 1.2.1.10, 1.2.1.57
   NAD + CoA + Butanal => NADH + H+ + Butyryl-CoA  (cytosol)

2. Butanoyl-CoA:orthophosphate butanoyltransferase, EC 2.3.1.19
   Phosphate + H+ + Butyryl-CoA <=> CoA + Butanoylphosphate  (cytosol)

3. 4-Hydroxybutanoate:NAD+ oxidoreductase, EC 1.1.1.61
   NADH + H+ + 4-Oxobutanoate => NAD + 4-Hydroxybutanoate  (cytosol)

4. acetyl-CoA: 4-hydroxybutanoate CoA transferase, EC 2.8.3.-
   Acetyl-CoA + 4-Hydroxybutanoate <=> Acetate + 4-Hydroxybutyryl-CoA  (cytosol)

5. 4-hydroxybutyryl-CoA dehydratase, EC 4.2.1.120
   4-Hydroxybutyryl-CoA <=> H2O + 3-Butenoyl-CoA  (cytosol)

6. Vinylacetyl-CoA delta3-delta2-isomerase, EC 5.3.3.3
   3-Butenoyl-CoA <=> Crotonyl-CoA  (cytosol)

7. rxn02527, EC 1.1.1.-
   NADH + H+ + Butanal => NAD + n-Butanol  (cytosol)

8. rxn02528, EC 1.1.1.-
   NADPH + H+ + Butanal <=> NADP + n-Butanol  (cytosol)

Subsystem: Butanoate metabolism